Organism: Paenibacillus taihuensis. Proteins placed by automatic annotation (unreviewed entries).

Sub-pathway: L-threonine from L-aspartate
Step 1 of 5: aspartate kinase (EC 2.7.2.4). Genes: A8990_12857 (A0A3D9QYS2), A8990_101270 (A0A3D9SEZ3)
  L-aspartate + ATP = 4-phospho-L-aspartate + ADP [RHEA:23776]
Step 2 of 5: aspartate-semialdehyde dehydrogenase (EC 1.2.1.11). Genes: asd (A8990_101269, A0A3D9SNF4)
  L-aspartate 4-semialdehyde + phosphate + NADP(+) = 4-phospho-L-aspartate + NADPH + H(+) [RHEA:24284]
Step 3 of 5: homoserine dehydrogenase (EC 1.1.1.3). Genes: A8990_13419 (A0A3D9R2F6)
  L-homoserine + NADP(+) = L-aspartate 4-semialdehyde + NADPH + H(+) [RHEA:15761]
Step 4 of 5: homoserine kinase (EC 2.7.1.39). Genes: thrB (A8990_13417, A0A3D9QW41)
  L-homoserine + ATP = O-phospho-L-homoserine + ADP + H(+) [RHEA:13985]
Step 5 of 5: threonine synthase (EC 4.2.3.1). Genes: A8990_13418 (A0A3D9QW74), A8990_101323 (A0A3D9SFU8)
  O-phospho-L-homoserine + H2O = L-threonine + phosphate [RHEA:10840]

Pathway: L-threonine biosynthesis (amino-acid biosynthesis) in Paenibacillus taihuensis.
